Sulf2
Organism: Rattus norvegicus (translated from human by orthology)
Evidence: text mining, prediction, high-throughput screens or automatic expansion of pathway diagrams; not curated as such by hand
Identifier: A0A8I6A3G4

Text-mined or predicted regulation:
- Tp53 (Cellular tumor antigen p53) induces transcription of Sulf2 [ExTRI, HOCOMOCO, JASPAR, PAZAR, ReMap, DoRothEA confidence B; PMID 19190338]
- Wt1 induces transcription of Sulf2 [ExTRI; PMID 20855470]
- Transcription factors without a cited paper, each regulates transcription of Sulf2: A0A8I5ZMQ8 [ENCODE-proximal, PAZAR, ReMap, DoRothEA confidence B]; A0A8I6ADX8, A0A8I6AMA1, A0A8I6APA0, A6HC66, A6HTZ6, A6IHA5, A6JXS1, A6K2T4, Arnt, Cux1, Epas1, Esrra, Etv6, Hnf4g, Hsf1, Kdm5b, Lyl1, Mbd3, Mnt, Myod1, Ncoa2, Ncoa3, Nfyb, Nr5a2, Pgr, Smad4, Sox9, Tcf7l2, Tead4, Twist1, Usf2, Zkscan1, Znf143 [ReMap, DoRothEA confidence D]; A6HB98, Nr2f1 [ARACNe-GTEx, ReMap, DoRothEA confidence C]; A6IHU9, Egr1, Fos, Foxa1, Foxp1, Mitf, Prdm14 [PAZAR, DoRothEA confidence D]; Atf3, Ebf1, Ep300, Nfkb1, Pax5, Spi1 [ENCODE-distal]; Esr1, Hnf4a, Tfap2c [PAZAR, ReMap, DoRothEA confidence B]; Ets1 [ARACNe-GTEx, PAZAR, DoRothEA confidence D]; Gata3 [HOCOMOCO, PAZAR, DoRothEA confidence C]; Myc [ENCODE-proximal, ReMap, DoRothEA confidence D]; Rad21 [ENCODE-distal, ENCODE-proximal]